Organism: Ginsengibacter hankyongi. Proteins placed by automatic annotation (unreviewed entries).

Member: glucuronate isomerase (EC 5.3.1.12). Genes: uxaC (FW778_14970, A0A5J5IHD2)
  D-glucuronate = D-fructuronate [RHEA:13049]
  aldehydo-D-galacturonate = keto-D-tagaturonate [RHEA:27702]
Member: mannonate dehydratase (EC 4.2.1.8). Genes: uxuA (FW778_15950, A0A5J5ICV8), FW778_15005 (A0A5J5IE30), FW778_19790 (A0A5J5IGA4)
  D-mannonate = 2-dehydro-3-deoxy-D-gluconate + H2O [RHEA:20097]
Member: glucuronate isomerase (EC 5.3.1.12). Genes: uxaC (FW778_03880, A0A5J5IJE5)
  aldehydo-D-galacturonate = keto-D-tagaturonate [RHEA:27702]
  D-glucuronate = D-fructuronate [RHEA:13049]

Pathway: pentose and glucuronate interconversion (carbohydrate metabolism) in Ginsengibacter hankyongi.
